A KEGG organism pathway
Organism: Sphingobacterium paramultivorum (Prokaryotes > Bacteria > Bacteroidota > Sphingobacterium)
Projected from a reference pathway through KEGG orthologs, so not all of it need apply to this organism.
Only part of this genome's gene assignments is listed here.

[Reactions]
  Ubiquinone + NADH + H+ => Ubiquinol + NAD+. Ubiquinone + NADH + H+ + 4 H+ <=> Ubiquinol + NAD+ + 4 H+ (R11945, EC 7.1.1.2). Catalysed by NADH-quinone oxidoreductase subunit F: nuoF (HS960_21320); NADH-quinone oxidoreductase subunit H: nuoH (HS960_21330), nuoH (HS960_23770).

[Other genes on the map]
  ppk1 (HS960_11760): polyphosphate kinase [K00937; EC 2.7.4.1]
  ppk1 (HS960_21015): polyphosphate kinase [K00937; EC 2.7.4.1]
  atpE (HS960_24170): F-type H+-transporting ATPase subunit c [K02110]
  atpC (HS960_22935): F-type H+-transporting ATPase subunit epsilon [K02114]

Name of this pathway: Oxidative phosphorylation - Sphingobacterium paramultivorum
KEGG pathway spay00190
Class: Metabolism > Energy metabolism

[Modules complete in this genome]
  NADH:quinone oxidoreductase, prokaryotes (M00144)
  F-type ATPase, prokaryotes and chloroplasts (M00157)
